L-threonine biosynthesis in Burkholderia ambifaria AMMD

Class: Amino-acid biosynthesis. Proteins placed by automatic annotation (unreviewed entries).

Sub-pathway: L-threonine from L-aspartate
Step 1 of 5: aspartate kinase (EC 2.7.2.4). Genes: Bamb_2109 (Q0BDV8)
  L-aspartate + ATP = 4-phospho-L-aspartate + ADP [RHEA:23776]
Step 2 of 5: aspartate-semialdehyde dehydrogenase (EC 1.2.1.11). Genes: asd (Bamb_3344, Q0BAC4)
  L-aspartate 4-semialdehyde + phosphate + NADP(+) = 4-phospho-L-aspartate + NADPH + H(+) [RHEA:24284]
Step 3 of 5: homoserine dehydrogenase (EC 1.1.1.3). Genes: Bamb_4289 (Q0B7N1)
  L-homoserine + NADP(+) = L-aspartate 4-semialdehyde + NADPH + H(+) [RHEA:15761]
Step 5 of 5: threonine synthase (EC 4.2.3.1). Genes: Bamb_1791 (Q0BES6)
  O-phospho-L-homoserine + H2O = L-threonine + phosphate [RHEA:10840]

Not placed at a step:
Other members. Genes: Bamb_1792 (Q0BES5)
